EMBL GEMs Streptomyces prasinopilosus NRRL B 2711: Pyrimidine metabolism
Organism: Streptomyces prasinopilosus NRRL B 2711
4 reactions and 4 genes.
The model file names no subsystems; reactions are grouped by the subsystem or pathway that their identifiers have in BiGG, VMH, KEGG or MetaCyc, so a group may be only a fragment of its pathway.

1. DCTP deaminase, EC 3.5.4.13
   CTP + H+ + H2O → Ammonium + UTP  (cytosol)
   Genes: WP_055694111.1

2. ITP:cytidine 5'-phosphotransferase, EC 2.7.1.48
   Cytidine + ITP → CMP + H+ + IDP  (cytosol)
   Genes: WP_079039961.1 or WP_079104766.1

3. Thymidylate synthase (FAD dependent), EC 2.1.1.148
   DUMP + H+ + 5,10-Methylenetetrahydrofolate + Nicotinamide adenine dinucleotide phosphate - reduced → DTMP + Nicotinamide adenine dinucleotide phosphate + 5,6,7,8-Tetrahydrofolate  (cytosol)
   Genes: WP_079104942.1

4. Uridine kinase (ITP:Uridine), EC 2.7.1.48
   ITP + Uridine → H+ + IDP + UMP  (cytosol)
   Genes: WP_079039961.1 or WP_079104766.1